Organism: Enterococcus pallens ATCC BAA-351. Proteins placed by automatic annotation (unreviewed entries).

Sub-pathway: UDP from UMP (UMPK route)
Step 1 of 1: UMP kinase (EC 2.7.4.22). Genes: pyrH (UAU_04524, R2RWI4)
  UMP + ATP = UDP + ADP [RHEA:24400]

Sub-pathway: CTP from UDP
Step 2 of 2: CTP synthase (glutamine hydrolyzing) (EC 6.3.4.2). Genes: pyrG (UAU_00932, R2QI53)
  UTP + L-glutamine + ATP + H2O = CTP + L-glutamate + ADP + phosphate + 2 H(+) [RHEA:26426]
  L-glutamine + H2O = L-glutamate + NH4(+) [RHEA:15889]
  UTP + NH4(+) + ATP = CTP + ADP + phosphate + 2 H(+) [RHEA:16597]

Pathway: CTP biosynthesis via de novo pathway (pyrimidine metabolism) in Enterococcus pallens ATCC BAA-351.
